# Fatty acid degradation - Malassezia restricta
KEGG pathway mrt00071
Organism: Malassezia restricta (Eukaryotes > Fungi > Basidiomycetes > Malasseziomycetes)
Projected from a reference pathway through KEGG orthologs, so not all of it need apply to this organism.
Class: Metabolism > Lipid metabolism

[beta-Oxidation (module M00087, complete in this genome)]
1. Palmitoyl-CoA => trans-Hexadec-2-enoyl-CoA. Palmitoyl-CoA + FAD <=> trans-Hexadec-2-enoyl-CoA + FADH2 (R01279, EC 1.3.3.6, 1.3.8.7). Catalysed by acyl-CoA oxidase: MRET_1422; acyl-CoA dehydrogenase: MRET_2124.
2. trans-Hexadec-2-enoyl-CoA <=> (S)-3-Hydroxyhexadecanoyl-CoA. (S)-3-Hydroxyhexadecanoyl-CoA <=> trans-Hexadec-2-enoyl-CoA + H2O (R04738, EC 4.2.1.17). Catalysed by enoyl-CoA hydratase: MRET_2237.
3. (S)-3-Hydroxyhexadecanoyl-CoA <=> 3-Oxopalmitoyl-CoA. (S)-3-Hydroxyhexadecanoyl-CoA + NAD+ <=> 3-Oxopalmitoyl-CoA + NADH + H+ (R04737, EC 1.1.1.35). Catalysed by 3-hydroxyacyl-CoA dehydrogenase: MRET_3548.
4. 3-Oxopalmitoyl-CoA <=> Tetradecanoyl-CoA + Acetyl-CoA. Tetradecanoyl-CoA + Acetyl-CoA <=> CoA + 3-Oxopalmitoyl-CoA (R03991, EC 2.3.1.16). Catalysed by acetyl-CoA acyltransferase 2: MRET_4021; acetyl-CoA acyltransferase 1: MRET_0926.
5. Tetradecanoyl-CoA => trans-Tetradec-2-enoyl-CoA. Tetradecanoyl-CoA + FAD <=> trans-Tetradec-2-enoyl-CoA + FADH2 (R03990, EC 1.3.3.6, 1.3.8.7). Catalysed by acyl-CoA oxidase: MRET_1422; acyl-CoA dehydrogenase: MRET_2124.
6. trans-Tetradec-2-enoyl-CoA <=> (S)-3-Hydroxytetradecanoyl-CoA. (S)-3-Hydroxytetradecanoyl-CoA <=> trans-Tetradec-2-enoyl-CoA + H2O (R04740, EC 4.2.1.17). Catalysed by enoyl-CoA hydratase: MRET_2237.
7. (S)-3-Hydroxytetradecanoyl-CoA <=> 3-Oxotetradecanoyl-CoA. (S)-3-Hydroxytetradecanoyl-CoA + NAD+ <=> 3-Oxotetradecanoyl-CoA + NADH (R04739, EC 1.1.1.35). Catalysed by 3-hydroxyacyl-CoA dehydrogenase: MRET_3548.
8. 3-Oxotetradecanoyl-CoA <=> Lauroyl-CoA + Acetyl-CoA. Lauroyl-CoA + Acetyl-CoA <=> CoA + 3-Oxotetradecanoyl-CoA (R03858, EC 2.3.1.16). Catalysed by acetyl-CoA acyltransferase 2: MRET_4021; acetyl-CoA acyltransferase 1: MRET_0926.
9. Lauroyl-CoA => 2-trans-Dodecenoyl-CoA. Lauroyl-CoA + FAD <=> 2-trans-Dodecenoyl-CoA + FADH2 (R03857, EC 1.3.3.6, 1.3.8.7). Catalysed by acyl-CoA oxidase: MRET_1422; acyl-CoA dehydrogenase: MRET_2124.
10. 2-trans-Dodecenoyl-CoA <=> (S)-3-Hydroxydodecanoyl-CoA. (S)-3-Hydroxydodecanoyl-CoA <=> 2-trans-Dodecenoyl-CoA + H2O (R04170, EC 4.2.1.17). Catalysed by enoyl-CoA hydratase: MRET_2237.
11. (S)-3-Hydroxydodecanoyl-CoA <=> 3-Oxododecanoyl-CoA. (S)-3-Hydroxydodecanoyl-CoA + NAD+ <=> 3-Oxododecanoyl-CoA + NADH + H+ (R04741, EC 1.1.1.35). Catalysed by 3-hydroxyacyl-CoA dehydrogenase: MRET_3548.
12. 3-Oxododecanoyl-CoA <=> Decanoyl-CoA + Acetyl-CoA. Decanoyl-CoA + Acetyl-CoA <=> CoA + 3-Oxododecanoyl-CoA (R04742, EC 2.3.1.16). Catalysed by acetyl-CoA acyltransferase 2: MRET_4021; acetyl-CoA acyltransferase 1: MRET_0926.
13. Decanoyl-CoA => trans-Dec-2-enoyl-CoA. Decanoyl-CoA + FAD <=> trans-Dec-2-enoyl-CoA + FADH2 (R04754, EC 1.3.3.6, 1.3.8.7). Catalysed by acyl-CoA oxidase: MRET_1422; acyl-CoA dehydrogenase: MRET_2124.
14. trans-Dec-2-enoyl-CoA <=> (S)-Hydroxydecanoyl-CoA. (S)-Hydroxydecanoyl-CoA <=> trans-Dec-2-enoyl-CoA + H2O (R04744, EC 4.2.1.17). Catalysed by enoyl-CoA hydratase: MRET_2237.
15. (S)-Hydroxydecanoyl-CoA <=> 3-Oxodecanoyl-CoA. (S)-Hydroxydecanoyl-CoA + NAD+ <=> 3-Oxodecanoyl-CoA + NADH + H+ (R04743, EC 1.1.1.35). Catalysed by 3-hydroxyacyl-CoA dehydrogenase: MRET_3548.
16. 3-Oxodecanoyl-CoA <=> Octanoyl-CoA + Acetyl-CoA. Octanoyl-CoA + Acetyl-CoA <=> CoA + 3-Oxodecanoyl-CoA (R03778, EC 2.3.1.16). Catalysed by acetyl-CoA acyltransferase 2: MRET_4021; acetyl-CoA acyltransferase 1: MRET_0926.
17. Octanoyl-CoA => trans-Oct-2-enoyl-CoA. Octanoyl-CoA + FAD <=> trans-Oct-2-enoyl-CoA + FADH2 (R03777, EC 1.3.3.6, 1.3.8.7). Catalysed by acyl-CoA oxidase: MRET_1422; acyl-CoA dehydrogenase: MRET_2124.
18. trans-Oct-2-enoyl-CoA <=> (S)-3-Hydroxyoctanoyl-CoA. (S)-3-Hydroxyoctanoyl-CoA <=> trans-Oct-2-enoyl-CoA + H2O (R04746, EC 4.2.1.17). Catalysed by enoyl-CoA hydratase: MRET_2237.
19. (S)-3-Hydroxyoctanoyl-CoA <=> 3-Oxooctanoyl-CoA. (S)-3-Hydroxyoctanoyl-CoA + NAD+ <=> 3-Oxooctanoyl-CoA + NADH + H+ (R04745, EC 1.1.1.35). Catalysed by 3-hydroxyacyl-CoA dehydrogenase: MRET_3548.
20. 3-Oxooctanoyl-CoA <=> Hexanoyl-CoA + Acetyl-CoA. Hexanoyl-CoA + Acetyl-CoA <=> CoA + 3-Oxooctanoyl-CoA (R04747, EC 2.3.1.16). Catalysed by acetyl-CoA acyltransferase 2: MRET_4021; acetyl-CoA acyltransferase 1: MRET_0926.
21. Hexanoyl-CoA => trans-Hex-2-enoyl-CoA. Hexanoyl-CoA + FAD <=> trans-Hex-2-enoyl-CoA + FADH2 (R04751, EC 1.3.3.6, 1.3.8.5, 1.3.8.7). Catalysed by acyl-CoA oxidase: MRET_1422; acyl-CoA dehydrogenase: MRET_2124; short-chain 2-methylacyl-CoA dehydrogenase: MRET_3963.
22. trans-Hex-2-enoyl-CoA <=> (S)-Hydroxyhexanoyl-CoA. (S)-Hydroxyhexanoyl-CoA <=> trans-Hex-2-enoyl-CoA + H2O (R04749, EC 4.2.1.17). Catalysed by enoyl-CoA hydratase: MRET_2237.
23. (S)-Hydroxyhexanoyl-CoA <=> 3-Oxohexanoyl-CoA. (S)-Hydroxyhexanoyl-CoA + NAD+ <=> 3-Oxohexanoyl-CoA + NADH + H+ (R04748, EC 1.1.1.35). Catalysed by 3-hydroxyacyl-CoA dehydrogenase: MRET_3548.
24. 3-Oxohexanoyl-CoA <=> Butanoyl-CoA + Acetyl-CoA. Acetyl-CoA + Butanoyl-CoA <=> CoA + 3-Oxohexanoyl-CoA (R01177, EC 2.3.1.16, 2.3.1.9). Catalysed by acetyl-CoA C-acetyltransferase: MRET_4322; acetyl-CoA acyltransferase 2: MRET_4021; acetyl-CoA acyltransferase 1: MRET_0926.
25. Butanoyl-CoA => Crotonoyl-CoA. Butanoyl-CoA + FAD <=> FADH2 + Crotonoyl-CoA (R01175, EC 1.3.3.6, 1.3.8.7). Catalysed by acyl-CoA oxidase: MRET_1422; acyl-CoA dehydrogenase: MRET_2124; short-chain 2-methylacyl-CoA dehydrogenase: MRET_3963.
26. Crotonoyl-CoA <=> (S)-3-Hydroxybutanoyl-CoA. (S)-3-Hydroxybutanoyl-CoA <=> Crotonoyl-CoA + H2O (R03026, EC 4.2.1.17). Catalysed by enoyl-CoA hydratase: MRET_2237.
27. (S)-3-Hydroxybutanoyl-CoA <=> Acetoacetyl-CoA. (S)-3-Hydroxybutanoyl-CoA + NAD+ <=> Acetoacetyl-CoA + NADH + H+ (R01975, EC 1.1.1.35). Catalysed by 3-hydroxyacyl-CoA dehydrogenase: MRET_3548.
28. Acetoacetyl-CoA <=> Acetyl-CoA. 2 Acetyl-CoA <=> CoA + Acetoacetyl-CoA (R00238, EC 2.3.1.16, 2.3.1.9). Catalysed by acetyl-CoA C-acetyltransferase: MRET_4322; acetyl-CoA acyltransferase 2: MRET_4021; acetyl-CoA acyltransferase 1: MRET_0926.

[Further reactions]
Hexadecanoic acid <=> Palmitoyl-CoA. ATP + Hexadecanoic acid + CoA <=> AMP + Palmitoyl-CoA + Diphosphate (R01280, EC 6.2.1.3). Catalysed by long-chain-fatty-acid---CoA ligase: MRET_0382, MRET_1189.
Primary alcohol <=> Aldehyde. Primary alcohol + NAD+ <=> Aldehyde + NADH + H+ (R00623, EC 1.1.1.1). Catalysed by S-(hydroxymethyl)glutathione dehydrogenase / alcohol dehydrogenase: MRET_1278.
Aldehyde <=> Fatty acid. Aldehyde + NAD+ + H2O <=> Fatty acid + NADH + H+ (R00631, EC 1.2.1.3). Catalysed by aldehyde dehydrogenase (NAD+): MRET_3625.

[Modules complete in this genome]
beta-Oxidation, acyl-CoA synthesis (M00086)
beta-Oxidation (M00087)
